Vesicle trafficking > post-Golgi trafficking > vesicle tethering > TRAPP-II complex-specific components > component TRS130/CLUB
Asparagus officinalis, MapMan bin assignment (PLAZA 5.0)

Identifier: 22.3.4.6.2
Parent bin: Vesicle trafficking > post-Golgi trafficking > vesicle tethering > TRAPP-II complex-specific components

Genes assigned to this bin (1):
- evm.TU.AsparagusV1_08.3058.V1.1
